Organism: Microlunatus kandeliicorticis. Proteins placed by automatic annotation (unreviewed entries).

Sub-pathway: 5-phospho-alpha-D-ribose 1-diphosphate from D-ribose 5-phosphate (route I)
Step 1 of 1: ribose-phosphate diphosphokinase (EC 2.7.6.1). Genes: prs (FHX74_002203, A0A7W3IST7)
  D-ribose 5-phosphate + ATP = 5-phospho-alpha-D-ribose 1-diphosphate + AMP + H(+) [RHEA:15609]

Pathway: 5-phospho-alpha-D-ribose 1-diphosphate biosynthesis (metabolic intermediate biosynthesis) in Microlunatus kandeliicorticis.
